Lysine degradation - Clostridium diolis
KEGG pathway cdy00310
Organism: Clostridium diolis (Prokaryotes > Bacteria > Clostridia > Clostridium)
Genes are placed on KEGG's reference pathway by orthology. The organism may not use every step.
Class: Metabolism > Amino acid metabolism

Reactions
5-Aminopentanoate <=> 5-Oxopentanoate. 5-Aminopentanoate + 2-Oxoglutarate <=> 5-Oxopentanoate + L-Glutamate (R02274, EC 2.6.1.48). Catalysed by 4-aminobutyrate aminotransferase / (S)-3-amino-2-methylpropionate transaminase / 5-aminovalerate transaminase: gabT (F3K33_22230).
Acetoacetyl-CoA => Acetyl-CoA. 2 Acetyl-CoA <=> CoA + Acetoacetyl-CoA (R00238, EC 2.3.1.9). Catalysed by acetyl-CoA C-acetyltransferase: F3K33_02355, F3K33_18480.
Cadaverine => 5-Aminopentanal. Cadaverine + 2-Oxoglutarate <=> 5-Aminopentanal + L-Glutamate (R12214, EC 2.6.1.82). Catalysed by putrescine aminotransferase: F3K33_25350.
Acetoacetate + Butanoyl-CoA => Acetoacetyl-CoA. Butanoyl-CoA + Acetoacetate <=> Butanoic acid + Acetoacetyl-CoA (R01365, EC 2.8.3.9). Catalysed by acetate CoA/acetoacetate CoA-transferase alpha subunit: F3K33_13405, F3K33_19590; acetate CoA/acetoacetate CoA-transferase beta subunit: F3K33_13400, F3K33_19595.
D-Lysine <=> 6-Amino-2-oxohexanoate. D-Lysine + 2-Oxo acid <=> 6-Amino-2-oxohexanoate + D-Amino acid (R02851, EC 2.6.1.21). Catalysed by D-alanine transaminase: F3K33_13945.
4-Trimethylammoniobutanal => 4-Trimethylammoniobutanoate. 4-Trimethylammoniobutanal + NAD+ + H2O <=> 4-Trimethylammoniobutanoate + NADH + H+ (R03283, EC 1.2.1.3). Catalysed by aldehyde dehydrogenase (NAD+): F3K33_03985, F3K33_09710.
